Organism: Aspergillus wentii DTO 134E9. Proteins placed by automatic annotation (unreviewed entries).

Sub-pathway: L-leucine from 3-methyl-2-oxobutanoate
Step 2 of 4: 3-isopropylmalate dehydratase (EC 4.2.1.33). Genes: ASPWEDRAFT_175482 (A0A1L9RB81)
  (2R,3S)-3-isopropylmalate = (2S)-2-isopropylmalate [RHEA:32287]
Step 3 of 4: 3-isopropylmalate dehydrogenase (EC 1.1.1.85). Genes: ASPWEDRAFT_182985 (A0A1L9RJ17), ASPWEDRAFT_144645 (A0A1L9RZ67)
  (2R,3S)-3-isopropylmalate + NAD(+) = 4-methyl-2-oxopentanoate + CO2 + NADH [RHEA:32271]

Pathway: L-leucine biosynthesis (amino-acid biosynthesis) in Aspergillus wentii DTO 134E9.
